# Ribosome biogenesis in eukaryotes - Janthinobacterium rivuli
KEGG pathway jri03008
Organism: Janthinobacterium rivuli (Prokaryotes > Bacteria > Betaproteobacteria > Janthinobacterium)
Genes are placed on KEGG's reference pathway by orthology. The organism may not use every step.
Class: Genetic Information Processing > Translation

Genes
- rnc (P9875_20445): ribonuclease III [K03685; EC 3.1.26.3]
- orn (P9875_09105): oligoribonuclease [K13288; EC 3.1.-.-]
